Tricarboxylic acid cycle in Diaphorobacter ruginosibacter

Class: Carbohydrate metabolism. Proteins placed by automatic annotation (unreviewed entries).

Sub-pathway: isocitrate from oxaloacetate
Step 1 of 2: citrate synthase (unknown stereospecificity) (EC 2.3.3.16); citrate (Si)-synthase (EC 2.3.3.1). Genes: H9K76_07285 (A0A7G9RSP7)
  oxaloacetate + acetyl-CoA + H2O = citrate + CoA + H(+) [RHEA:16845]
Step 1 of 2: citrate synthase (unknown stereospecificity) (EC 2.3.3.16); citrate (Si)-synthase (EC 2.3.3.1); 2-methylcitrate synthase (EC 2.3.3.5). Genes: prpC (H9K76_09345, A0A7G9RTQ1)
  oxaloacetate + acetyl-CoA + H2O = citrate + CoA + H(+) [RHEA:16845]
  propanoyl-CoA + oxaloacetate + H2O = (2S,3S)-2-methylcitrate + CoA + H(+) [RHEA:23780]
Step 2 of 2: aconitate hydratase (EC 4.2.1.3). Genes: H9K76_16860 (A0A7G9RKU0)
  citrate = D-threo-isocitrate [RHEA:10336]
Step 2 of 2: aconitate hydratase (EC 4.2.1.3); 2-methylisocitrate dehydratase (EC 4.2.1.99). Genes: acnB (H9K76_07340, A0A7G9RSQ8)
  citrate = D-threo-isocitrate [RHEA:10336]
  (2S,3R)-3-hydroxybutane-1,2,3-tricarboxylate = 2-methyl-cis-aconitate + H2O [RHEA:17941]

Sub-pathway: succinate from succinyl-CoA (ligase route)
Step 1 of 1: succinate--CoA ligase (ADP-forming) (EC 6.2.1.5); succinate--CoA ligase (GDP-forming) (EC 6.2.1.4). Genes: sucC (H9K76_21490, A0A7G9RN48), sucD (H9K76_21495, A0A7G9RN49)
  succinate + ATP + CoA = succinyl-CoA + ADP + phosphate [RHEA:17661]
  GTP + succinate + CoA = succinyl-CoA + GDP + phosphate [RHEA:22120]

Sub-pathway: fumarate from succinate (eukaryal route)
Step 1 of 1: succinate dehydrogenase (EC 1.3.5.1). Genes: H9K76_07300 (A0A7G9RSQ0)
  a quinone + succinate = fumarate + a quinol [RHEA:40523]

Sub-pathway: (S)-malate from fumarate
Step 1 of 1: fumarate hydratase (EC 4.2.1.2). Genes: fumC (H9K76_16210, A0A7G9RKI6)
  (S)-malate = fumarate + H2O [RHEA:12460]

Not placed at a step:
Other members. Genes: sdhD (H9K76_07305, A0A7G9RSQ1), H9K76_14890 (A0A7G9RVM4)
